# RNA processing > pre-mRNA splicing > spliceosome-associated non-snRNP MOS4-associated complex (MAC) > associated components > component Bud31

Organism: Cenchrus purpureus
Source: MapMan bin assignment (PLAZA 5.0)

Genes assigned to this bin (4):
GWHGAORA003251, GWHGAORA030862, GWHGAORA038201, GWHGAORA045508

Identifier: 16.2.5.2.9
Parent bin: RNA processing > pre-mRNA splicing > spliceosome-associated non-snRNP MOS4-associated complex (MAC) > associated components
